formaldehyde oxidation VII (THF pathway)

Organism: Daucus carota subsp. Sativus
Source: CarrotCyc enzyme list, placed on PMN pathways by enzyme name (computationally predicted pathway/genome database)

Reactions in order:
1. formaldehyde + a tetrahydrofolate => a 5,10-methylenetetrahydrofolate + H2O (EC 2.1.2; RXN-2881; spontaneous)
2. a 5,10-methylenetetrahydrofolate + NADP+ <=> a 5,10-methenyltetrahydrofolate + NADPH (EC 1.5.1.5; METHYLENETHFDEHYDROG-NADP-RXN)
   enzyme: methylenetetrahydrofolate dehydrogenase, encoded by DCAR_031738, DCAR_005808, DCAR_015946, DCAR_025144
3. a 5,10-methenyltetrahydrofolate + H2O <=> an N10-formyltetrahydrofolate + H+ (EC 3.5.4.9; METHENYLTHFCYCLOHYDRO-RXN)
   enzyme: methenyltetrahydrofolate cyclohydrolase, encoded by DCAR_031738, DCAR_005808, DCAR_015946, DCAR_025144
4. an N10-formyltetrahydrofolate + H2O => a tetrahydrofolate + formate + H+ (EC 3.5.1.10; FORMYLTHFDEFORMYL-RXN)
   enzyme: formyltetrahydrofolate deformylase, encoded by DCAR_008499, DCAR_006838

Genes (6): DCAR_031738, DCAR_005808, DCAR_015946, DCAR_025144, DCAR_008499, DCAR_006838

Identifier: PWY-7909
Pathway class: Formaldehyde Oxidation
Linked pathways: formate -> formate assimilation into 5,10-methylenetetrahydrofolate -> formate oxidation to CO2
Evidence in the reference record: computational
